MapMan bin: Nucleotide metabolism > purines > catabolism > allantoinase
Species: Solanum tuberosum
Database: MapMan bin assignment (PLAZA 5.0)
Identifier: 6.1.5.7
Parent bin: Nucleotide metabolism > purines > catabolism

Genes assigned to this bin (1):
- LOC102596978 (allantoinase)
